Organism: Mastacembelus armatus. Proteins placed by automatic annotation (unreviewed entries).

Member: alkylglycerone-phosphate synthase (EC 2.5.1.26). Genes: ENSMAMG00000006371.2 (A0A7N8WTQ5)
  a long chain fatty alcohol + a 1-acylglycerone 3-phosphate = a 1-O-alkylglycerone 3-phosphate + a long-chain fatty acid + H(+) [RHEA:36171]
Member: alkylglycerone-phosphate synthase (EC 2.5.1.26). Genes: ENSMAMG00000006371.2 (A0A3Q3LJC8)
  a long chain fatty alcohol + a 1-acylglycerone 3-phosphate = a 1-O-alkylglycerone 3-phosphate + a long-chain fatty acid + H(+) [RHEA:36171]
  1-hexadecanoylglycerone 3-phosphate + hexadecan-1-ol = 1-O-hexadecylglycerone 3-phosphate + hexadecanoate + H(+) [RHEA:40659]
  1-hexadecanoylglycerone 3-phosphate + a long-chain fatty acid = a 1-acylglycerone 3-phosphate + hexadecanoate [RHEA:40727]
Member: alkylglycerone-phosphate synthase (EC 2.5.1.26). Genes: ENSMAMG00000006371.2 (A0A7N8YGE6)
  a long chain fatty alcohol + a 1-acylglycerone 3-phosphate = a 1-O-alkylglycerone 3-phosphate + a long-chain fatty acid + H(+) [RHEA:36171]
  1-hexadecanoylglycerone 3-phosphate + a long-chain fatty acid = a 1-acylglycerone 3-phosphate + hexadecanoate [RHEA:40727]
  1-hexadecanoylglycerone 3-phosphate + hexadecan-1-ol = 1-O-hexadecylglycerone 3-phosphate + hexadecanoate + H(+) [RHEA:40659]

Pathway: ether lipid biosynthesis (glycerolipid metabolism) in Mastacembelus armatus.
